# Scaf4
Organism: Rattus norvegicus (translated from human by orthology)
Identifier: Q63627
Protein name: SR-related and CTD-associated factor 4

Regulation collected from pathway and interaction resources:
1. Binding partners, no direction known: Wbp4 [DOMINO, SPIKE; PMID 16055720]